EMBL GEMs Methyloligella halotolerans VKM B 2706: Transport, Outer Membrane Porin
Organism: Methyloligella halotolerans VKM B 2706
52 reactions and 2 genes.
The model file names no subsystems; reactions are grouped by the subsystem or pathway that their identifiers have in BiGG, VMH, KEGG or MetaCyc, so a group may be only a fragment of its pathway.

reaction | equation | compartment | EC | gene rule | PMID
4PEPTtex: LalaDgluMdapDala (pentapeptide) transport via diffusion (extracellular to periplasm) | L-alanine-D-glutamate-meso-2,6-diaminoheptanedioate-D-alanine [extracellular space] <-> L-alanine-D-glutamate-meso-2,6-diaminoheptanedioate-D-alanine [periplasm] | several | - | - | -
ACtex: Acetate transport via diffusion (extracellular to periplasm) | Acetate [extracellular space] <-> Acetate [periplasm] | several | - | WP_069094891.1 or WP_069096246.1 | -
AGMtex: Agmatine transport via diffusion (extracellular to periplasm) | Agmatine [extracellular space] <-> Agmatine [periplasm] | several | - | - | -
BUTtex: Butyrate transport via diffusion (extracellular to periplasm) | Butyrate (n-C4:0) [extracellular space] <-> Butyrate (n-C4:0) [periplasm] | several | - | WP_069094891.1 or WP_069096246.1 | -
CA2tex: Calcium (Ca+2) transport via diffusion (extracellular to periplasm) | Calcium [extracellular space] <-> Calcium [periplasm] | several | 3.6.3.8 | WP_069094891.1 or WP_069096246.1 | -
CD2tex: Cadmium (Cd+2) transport via diffusion (extracellular to periplasm) | Cadmium [extracellular space] <-> Cadmium [periplasm] | several | - | WP_069094891.1 or WP_069096246.1 | -
CLtex: Chloride (Cl-1) transport via diffusion (extracellular to periplasm) | Chloride [extracellular space] <-> Chloride [periplasm] | several | - | WP_069094891.1 or WP_069096246.1 | -
CO2tex: CO2 transport via diffusion (extracellular to periplasm) | CO2 [extracellular space] <-> CO2 [periplasm] | several | - | WP_069094891.1 or WP_069096246.1 | -
COBALT2tex: Cobalt (Co+2) transport via diffusion (extracellular to periplasm) | Co2+ [extracellular space] <-> Co2+ [periplasm] | several | - | WP_069094891.1 or WP_069096246.1 | -
CU2tex: Copper (Cu+2) transport via diffusion (extracellular to periplasm) | Cu2+ [extracellular space] <-> Cu2+ [periplasm] | several | - | WP_069094891.1 or WP_069096246.1 | -
DCAtex: Decanoate transport via diffusion (extracellular to periplasm) | Decanoate (n-C10:0) [extracellular space] <-> Decanoate (n-C10:0) [periplasm] | several | - | - | -
ETOHtex: Ethanol transport via diffusion (extracellular to periplasm) | Ethanol [extracellular space] <-> Ethanol [periplasm] | several | - | WP_069094891.1 or WP_069096246.1 | -
FALDtex: Formaldehyde transport via diffusion (extracellular to periplasm) | Formaldehyde [extracellular space] <-> Formaldehyde [periplasm] | several | - | - | -
FE2tex: Iron (II) transport via diffusion (extracellular to periplasm) | Fe2+ [extracellular space] <-> Fe2+ [periplasm] | several | - | WP_069094891.1 or WP_069096246.1 | -
FE3tex: Iron (III) transport via diffusion (extracellular to periplasm) | Fe3+ [extracellular space] <-> Fe3+ [periplasm] | several | - | WP_069094891.1 or WP_069096246.1 | -
FORtex: Formate transport via diffusion (extracellular to periplasm) | Formate [extracellular space] <-> Formate [periplasm] | several | - | WP_069094891.1 or WP_069096246.1 | -
GLCNtex: D-gluconate transport via diffusion (extracellular to periplasm) | D-Gluconate [extracellular space] <-> D-Gluconate [periplasm] | several | - | - | -
GLCtex: Glucose transport via diffusion (extracellular to periplasm) | D-Glucose [extracellular space] <-> D-Glucose [periplasm] | several | - | - | -
GLCURtex: D-glucuronat transport via diffusion (extracellular to periplasm) | D-Glucuronate [extracellular space] <-> D-Glucuronate [periplasm] | several | - | WP_069094891.1 or WP_069096246.1 | -
GLUtex: L-glutamate transport via diffusion (extracellular to periplasm) | L-Glutamate [extracellular space] <-> L-Glutamate [periplasm] | several | - | - | -
GLYBtex: Glycine betaine transport via diffusion (extracellular to periplasm) | Glycine betaine [extracellular space] <-> Glycine betaine [periplasm] | several | - | - | -
GLYCtex: Glycerol transport via diffusion (extracellular to periplasm) | Glycerol [extracellular space] <-> Glycerol [periplasm] | several | - | WP_069094891.1 or WP_069096246.1 | -
GTHRDtex: Glutathione transport via diffusion (extracellular to periplasm) | Reduced glutathione [extracellular space] <-> Reduced glutathione [periplasm] | several | - | - | -
H2Otex: H2O transport via diffusion (extracellular to periplasm) | H2O [extracellular space] <-> H2O [periplasm] | several | - | WP_069094891.1 or WP_069096246.1 (can also be spontaneous) | -
H2tex: Hydrogen transport via diffusion (extracellular to periplasm) | H2 [extracellular space] <-> H2 [periplasm] | several | - | WP_069094891.1 or WP_069096246.1 | -
HPPPNtex: 3-(3-hydroxyphenyl)propionate transport via diffusion (extracellular to periplasm) | 3-(3-hydroxy-phenyl)propionate [extracellular space] <-> 3-(3-hydroxy-phenyl)propionate [periplasm] | several | - | - | -
Htex: Proton transport via diffusion (extracellular to periplasm) | H+ [extracellular space] <-> H+ [periplasm] | several | - | WP_069094891.1 or WP_069096246.1 | -
HYXNtex: Hypoxanthine transport via diffusion (extracellular to periplasm) | Hypoxanthine [extracellular space] <-> Hypoxanthine [periplasm] | several | - | WP_069094891.1 or WP_069096246.1 | -
ILEtex: L-isoleucine transport via diffusion (extracellular to periplasm) | L-Isoleucine [extracellular space] <-> L-Isoleucine [periplasm] | several | - | WP_069094891.1 or WP_069096246.1 | -
INDOLEtex: Indole transport via diffusion (extracellular to periplasm) | Indole [extracellular space] <-> Indole [periplasm] | several | - | - | -
Ktex: Potassium transport via diffusion (extracellular to periplasm) | Potassium [extracellular space] <-> Potassium [periplasm] | several | - | WP_069094891.1 or WP_069096246.1 | -
LEUtex: L-leucine transport via diffusion (extracellular to periplasm) | L-Leucine [extracellular space] <-> L-Leucine [periplasm] | several | - | WP_069094891.1 or WP_069096246.1 | -
MEOHtex: Methanol transport via diffusion (extracellular to periplasm) | Methanol [extracellular space] <-> Methanol [periplasm] | several | - | WP_069094891.1 or WP_069096246.1 | -
MG2tex: Magnesium (Mg+2) transport via diffusion (extracellular to periplasm) | Magnesium [extracellular space] <-> Magnesium [periplasm] | several | - | WP_069094891.1 or WP_069096246.1 | -
MNtex: Manganese (Mn+2) transport via diffusion (extracellular to periplasm) | Mn2+ [extracellular space] <-> Mn2+ [periplasm] | several | - | WP_069094891.1 or WP_069096246.1 | -
MOBDtex: Molybdate transport via diffusion (extracellular to periplasm) | Molybdate [extracellular space] <-> Molybdate [periplasm] | several | - | WP_069094891.1 or WP_069096246.1 | -
NAtex: Sodium transport via diffusion (extracellular to periplasm) | Sodium [extracellular space] <-> Sodium [periplasm] | several | - | WP_069094891.1 or WP_069096246.1 | -
NH4tex: Ammonia transport via diffusion (extracellular to periplasm) | Ammonium [extracellular space] <-> Ammonium [periplasm] | several | - | WP_069094891.1 or WP_069096246.1 (can also be spontaneous) | -
NI2tex: Nickel transport via diffusion (extracellular to periplasm) | Nickel [extracellular space] <-> Nickel [periplasm] | several | - | WP_069094891.1 or WP_069096246.1 | -
NO2tex: Nitrite transport via diffusion (extracellular to periplasm) | Nitrite [extracellular space] <-> Nitrite [periplasm] | several | - | WP_069094891.1 or WP_069096246.1 | -
NO3tex: Nitrate transport via diffusion (extracellular to periplasm) | Nitrate [extracellular space] <-> Nitrate [periplasm] | several | - | WP_069094891.1 or WP_069096246.1 | -
OCTAtex: Octanoate transport via diffusion (extracellular to periplasm) | Octanoate (n-C8:0) [extracellular space] <-> Octanoate (n-C8:0) [periplasm] | several | - | - | -
PItex: Phosphate transport via diffusion (extracellular to periplasm) | Phosphate [extracellular space] <-> Phosphate [periplasm] | several | - | WP_069094891.1 or WP_069096246.1 | -
PPAtex: Propionate transport via diffusion | Propionate (n-C3:0) [extracellular space] <-> Propionate (n-C3:0) [periplasm] | several | - | WP_069094891.1 or WP_069096246.1 | -
PYDAMtex: Pyridoxamine transport via diffusion (extracellular) | Pyridoxamine [extracellular space] <-> Pyridoxamine [periplasm] | several | - | - | -
PYRtex: Pyruvate transport via diffusion (extracellular to periplasm) | Pyruvate [extracellular space] <-> Pyruvate [periplasm] | several | - | WP_069094891.1 or WP_069096246.1 | -
QUIN2tex: Quinate transport via diffusion (extracellular to periplasm) | Quinate [extracellular space] <-> Quinate [periplasm] | several | - | - | -
SO4tex: Sulfate transport via diffusion (extracellular to periplasm) | Sulfate [extracellular space] <-> Sulfate [periplasm] | several | - | WP_069094891.1 or WP_069096246.1 | -
SPMDtex: Spermidine transport via diffusion (extracellular to periplasm) | Spermidine [extracellular space] <-> Spermidine [periplasm] | several | - | - | -
TAURtex: Taurine transport via diffusion (extracellular to periplasm) | Taurine [extracellular space] <-> Taurine [periplasm] | several | - | WP_069094891.1 or WP_069096246.1 | -
VALtex: L-valine transport via diffusion (extracellular to periplasm) | L-Valine [extracellular space] <-> L-Valine [periplasm] | several | - | WP_069094891.1 or WP_069096246.1 | -
Zn2tex: Zinc (Zn+2) transport via diffusion (extracellular to periplasm) | Zinc [extracellular space] <-> Zinc [periplasm] | several | - | WP_069094891.1 or WP_069096246.1 | -